A KEGG organism pathway
Organism: Globicephala melas (long-finned pilot whale) (Eukaryotes > Animals > Mammals > Artiodactyla)
Genes are placed on KEGG's reference pathway by orthology. The organism may not use every step.

Reaction sequence 1
(1) D-Glucose 1-phosphate => UDP-glucose. UTP + D-Glucose 1-phosphate <=> Diphosphate + UDP-glucose (R00289, EC 2.7.7.9). Catalysed by UTP--glucose-1-phosphate uridylyltransferase: UGP2 (115864018).
(2) UDP-glucose => UDP-glucuronate. UDP-glucose + H2O + 2 NAD+ <=> UDP-glucuronate + 2 NADH + 2 H+ (R00286, EC 1.1.1.22). Catalysed by UDPglucose 6-dehydrogenase: UGDH (115865953).
(3) UDP-glucuronate <=> beta-D-Glucuronoside. UDP-glucuronate + ROH <=> UDP + beta-D-Glucuronoside (R01383, EC 2.4.1.17). Catalysed by glucuronosyltransferase: 115858710.
(4) beta-D-Glucuronoside => D-Glucuronate. H2O + beta-D-Glucuronoside <=> D-Glucuronate + Alcohol (R01478, EC 3.2.1.31). Catalysed by beta-glucuronidase: GUSB (115861263); klotho: KL (115866722).
(5) D-Glucuronate <=> L-Gulonate. L-Gulonate + NADP+ <=> D-Glucuronate + NADPH + H+ (R01481, EC 1.1.1.2). Catalysed by alcohol dehydrogenase (NADP+): AKR1A1 (115860344).
(6) L-Gulonate <=> L-Gulono-1,4-lactone. L-Gulono-1,4-lactone + H2O <=> L-Gulonate (R02933, EC 3.1.1.17). Catalysed by gluconolactonase: RGN (115848998).
(7) L-Gulono-1,4-lactone => Ascorbate. L-Gulono-1,4-lactone + Oxygen <=> L-xylo-Hexulonolactone + Hydrogen peroxide (R03184, EC 1.1.3.8). Catalysed by L-gulonolactone oxidase: 115864928. Then: Ascorbate <=> L-xylo-Hexulonolactone (R00647). Non-enzymatic. Alternatively: L-Gulono-1,4-lactone + Oxygen <=> Ascorbate + Hydrogen peroxide (R10053, EC 1.1.3.8). Catalysed by L-gulonolactone oxidase: 115864928.

Further reactions
* myo-Inositol => D-Glucuronate. myo-Inositol + Oxygen <=> D-Glucuronate + H2O (R01184, EC 1.13.99.1). Catalysed by inositol oxygenase: MIOX (115852561).
* L-Galactose => L-Galactono-1,4-lactone. L-Galactose + NAD+ <=> L-Galactono-1,4-lactone + NADH + H+ (R07675, EC 1.1.1.122). Catalysed by D-threo-aldose 1-dehydrogenase: HSD17B14 (115862193).
* UDP-glucuronate => D-Glucuronate. UDP-glucuronate + H2O <=> UDP + D-Glucuronate (R08615, EC 2.4.1.17). Catalysed by glucuronosyltransferase: 115858710.
* D-Glucuronolactone <=> D-Glucarate. D-Glucuronolactone + NAD+ + 2 H2O <=> D-Glucarate + NADH + H+ (R02957, EC 1.2.1.3). Catalysed by aldehyde dehydrogenase (NAD+): ALDH2 (115855343), ALDH3A2 (115855776), ALDH1B1 (115867880); aldehyde dehydrogenase family 9 member A1: ALDH9A1 (115847961); aldehyde dehydrogenase family 7 member A1: ALDH7A1 (115860192).
* 2,5-Dioxopentanoate <=> 2-Oxoglutarate. 2,5-Dioxopentanoate + NADP+ + H2O <=> 2-Oxoglutarate + NADPH + H+ (R00264, EC 1.2.1.3). Catalysed by aldehyde dehydrogenase (NAD+): ALDH2, ALDH3A2, ALDH1B1.

Name of this pathway: Ascorbate and aldarate metabolism - Globicephala melas (long-finned pilot whale)
KEGG pathway gmf00053
Class: Metabolism > Carbohydrate metabolism

Modules complete in this genome
* Ascorbate biosynthesis, animals, glucose-1P => ascorbate (M00129)
